SPATA20
Organism: Homo sapiens

Predicted complexes listed under this subunit:
ODF1, SPATA20 [hu.MAP3]
ODF1, SPATA20, RAVER2 [hu.MAP3]
ODF1, SPATA20, ZNF566 [hu.MAP3]
SPATA20, RAVER2 [hu.MAP2, hu.MAP3]
SPATA20, ZNF566 [hu.MAP2, hu.MAP3]